Ribosome biogenesis in eukaryotes - Tachysurus fulvidraco (yellow catfish)
KEGG pathway tfd03008
Organism: Tachysurus fulvidraco (yellow catfish) (Eukaryotes > Animals > Fishes > Siluriformes)
The steps and any description are KEGG's general ones. This genome's genes are matched to them by orthology.
Class: Genetic Information Processing > Translation

## Genes
pop1 (113662376): ribonucleases P\/MRP protein subunit POP1 [K01164; EC 3.1.26.5]
113636928: 18S ribosomal RNA [K01979]
113642346: 28S ribosomal RNA [K01982]
113661279: 28S ribosomal RNA [K01982]
125140004: 5.8S ribosomal RNA [K01986]
csnk2a2b (113635896): casein kinase II subunit alpha [K03097; EC 2.7.11.1]
csnk2a1 (113644644): casein kinase II subunit alpha [K03097; EC 2.7.11.1]
csnk2a2a (113646723): casein kinase II subunit alpha [K03097; EC 2.7.11.1]
zgc:86598 (113655788): casein kinase II subunit alpha [K03097; EC 2.7.11.1]
csnk2a4 (113662001): casein kinase II subunit alpha [K03097; EC 2.7.11.1]
csnk2b (113634745): casein kinase II subunit beta isoform X1 [K03115]
eif6 (113643098): translation initiation factor 6 [K03264]
pop5 (113663935): ribonuclease P\/MRP protein subunit POP5 [K03537; EC 3.1.26.5]
pop4 (113651438): ribonuclease P protein subunit p29 [K03538; EC 3.1.26.5]
rpp30 (113662566): ribonuclease P protein subunit p30 [K03539; EC 3.1.26.5]
drosha (113662143): ribonuclease 3 isoform X2 [K03685; EC 3.1.26.3]
gtpbp4 (113637282): nucleolar GTP-binding protein [K06943]
riok1 (113640300): RIO kinase 1 [K07178; EC 2.7.11.1]
riok2 (113653312): RIO kinase 2 [K07179; EC 2.7.11.1]
nmd3 (113646840): 60S ribosomal export protein NMD3 [K07562]
ran (113647824): GTP-binding nuclear protein Ran [K07936]
rcl1 (113641514): RNA 3'-terminal phosphate cyclase-like protein [K11108]
gar1 (113652944): H/ACA ribonucleoprotein complex subunit 1 [K11128]
nhp2 (113649044): H/ACA ribonucleoprotein complex subunit 2-like protein [K11129]
nop10 (113635471): H/ACA ribonucleoprotein complex subunit 3 [K11130]
dkc1 (113647543): H/ACA ribonucleoprotein complex subunit DKC1 [K11131; EC 5.4.99.-]
nob1 (113650745): RNA-binding protein NOB1 [K11883]
xrn1 (113638501): 5'-3' exoribonuclease 1 isoform X1 [K12618; EC 3.1.13.-]
xrn2 (113648289): 5'-3' exoribonuclease 2 [K12619; EC 3.1.13.-]
113638054: U4/U6 small nuclear ribonucleoprotein SNU13 [K12845]
snu13b (113662525): U4/U6 small nuclear ribonucleoprotein SNU13 [K12845]
rexo2 (113650210): oligoribonuclease [K13288; EC 3.1.-.-]
nxf1a (113635668): nuclear RNA export factor [K14284]
nxf1b (113646899): nuclear RNA export factor [K14284]
nxt2 (113635829): NTF2-related export protein 1/2 [K14285]
xpo1b (113640521): exportin-1 isoform X1 [K14290]
xpo1a (113663662): exportin-1 [K14290]
113663034: small nucleolar RNA U3 [K14483]
nat10 (113633909): N-acetyltransferase 10 [K14521; EC 2.3.1.-]
rpp38 (113658714): ribonuclease P protein subunit p38 [K14523; EC 3.1.26.5]
113650804: ribonuclease P protein subunit p25-like protein [K14525; EC 3.1.26.5]
rpp25l (113651672): ribonuclease P protein subunit p25-like protein isoform X2 [K14525; EC 3.1.26.5]
pop7 (113654687): ribonuclease P protein subunit p20 [K14527; EC 3.1.26.5]
rpp40 (113653728): ribonuclease P protein subunit p40 [K14530; EC 3.1.26.5]
efl1 (113652706): ribosome assembly protein 1 [K14536; EC 3.6.5.-]
gnl2 (113644332): nuclear GTP-binding protein [K14537]
gnl3l (113655124): nuclear GTP-binding protein [K14538]
gnl3 (113661872): nuclear GTP-binding protein [K14538]
lsg1 (113658946): large subunit GTPase 1 [K14539; EC 3.6.1.-]
nol6 (113642274): U3 small nucleolar RNA-associated protein 22 [K14544]
wdr43 (113661188): U3 small nucleolar RNA-associated protein 5 [K14546]
utp4 (113652743): U3 small nucleolar RNA-associated protein 4 [K14548]
utp15 (113657282): U3 small nucleolar RNA-associated protein 15 [K14549]
heatr1 (113656637): U3 small nucleolar RNA-associated protein 10 [K14550]
wdr75 (113656938): NET1-associated nuclear protein 1 (U3 small nucleolar RNA-associated protein 17) [K14552]
utp18 (113642412): U3 small nucleolar RNA-associated protein 18 [K14553]
wdr36 (113641716): U3 small nucleolar RNA-associated protein 21 [K14554]
tbl3 (113638107): U3 small nucleolar RNA-associated protein 13 [K14555]
wdr3 (113654244): U3 small nucleolar RNA-associated protein 12 [K14556]
utp6 (113656856): U3 small nucleolar RNA-associated protein 6 [K14557]
pwp2h (113648767): periodic tryptophan protein 2 [K14558]
mphosph10 (113649643): U3 small nucleolar RNA-associated protein MPP10 [K14559]
imp3 (113647105): U3 small nucleolar ribonucleoprotein protein IMP3 [K14560]
imp4 (113653234): U3 small nucleolar ribonucleoprotein protein IMP4 [K14561]
fbl (113651902): rRNA 2'-O-methyltransferase fibrillarin [K14563; EC 2.1.1.-]
nop56 (113646415): nucleolar protein 56 [K14564]
113651209: nucleolar protein 58 [K14565]
fcf1 (113659695): U3 small nucleolar RNA-associated protein 24 [K14566]
si:dkey-251i10.3 (113650876): U3 small nucleolar RNA-associated protein 14 [K14567]
emg1 (113644418): rRNA small subunit pseudouridine methyltransferase Nep1 [K14568; EC 2.1.1.260]
bms1 (113638997): ribosome biogenesis protein BMS1 [K14569]
rexo1 (113645744): RNA exonuclease [K14570; EC 3.1.-.-]
zgc:152968 (113662605): RNA exonuclease [K14570; EC 3.1.-.-]
mdn1 (113646201): midasin [K14572]
rbm28 (113652751): nucleolar protein 4 [K14573]
sbds (113653221): ribosome maturation protein SDO1 [K14574]
afg2a (113659129): ATPase family gene 2 protein homolog A [K14575]
ak6 (113639507): adenylate kinase isoenzyme 6 [K18532; EC 2.7.4.3]
